D-ribose degradation in Dendrothele bispora CBS 962.96

Class: Carbohydrate metabolism. Proteins placed by automatic annotation (unreviewed entries).

Sub-pathway: D-ribose 5-phosphate from beta-D-ribopyranose
Step 2 of 2: ribokinase (EC 2.7.1.15). Genes: K435DRAFT_753426 (A0A4S8M7N6)
  D-ribose + ATP = D-ribose 5-phosphate + ADP + H(+) [RHEA:13697]
